One subsystem of 436397.5 (emmamglass/ProbioticsAndWomensHealth), a genome-scale metabolic model of Streptomyces sudanensis: 7 reactions and 8 genes.
The model file names no subsystems; reactions are grouped by the subsystem or pathway that their identifiers have in BiGG, VMH, KEGG or MetaCyc, so a group may be only a fragment of its pathway.
The model names genes by KEGG entries, such as sti:Sthe_2803. These are probably homologs, not this organism's own genes.

reaction | equation | compartment | EC | gene rule | PMID
5-Oxopent-3-ene-1,2,5-tricarboxylate carboxy-lyase | 5-Carboxy-2-oxohept-3-enedioate + H+ => 2-Hydroxyhepta-2,4-dienedioate + CO2 | cytosol | 4.1.1.68 | sti:Sthe_2803 | -
rxn02885 | 2-Oxohept-3-enedioate <=> 2-Hydroxyhepta-2,4-dienedioate | cytosol | 5.3.2.M1, 5.3.3.- | sti:Sthe_2803 | -
3,4-Dihydroxyphenylglycolaldehyde Reductase | 3,4-Dihydroxymandelaldehyde + NADH + H+ <=> 3,4-Dihydroxyphenylethyleneglycol + NAD | cytosol | 1.1.1.1 | cthd:CDO33_11240 or kre:GWK63_07825 or msm:MSMEG_6616 | -
4-Fumarylacetoacetate fumarylhydrola | Fumarylacetoacetate + H2O => H+ + Fumarate + Acetoacetate | cytosol | 3.7.1.2 | srn:A4G23_03273 | -
3-Maleylpyruvate cis-trans-isomerase | Maleylpyruvate <=> 3-Fumarylpyruvate | cytosol | 5.2.1.2, 5.2.1.4 | srn:A4G23_01164 | -
3,4-Dihydroxy-L-Phenylalanine:Oxygen 4,5-Oxidoreductase (Recyclizing) | L-Dopa + O2 => 4-(L-Alanin-3-yl)-2-hydroxy-cis,cis-muconate 6-semialdehyde + H+ | cytosol | 1.13.11.-, 1.13.11.29 | srn:A4G23_02239 | -
Homogentisate 1,2-dioxygenase | Homogentisate + O2 => 4-Maleylacetoacetate + H+ | cytosol | 1.13.11.5 | srn:A4G23_00953 | -

Subsystem: Tyrosine metabolism